Organism: Penicillium griseofulvum. Proteins placed by automatic annotation (unreviewed entries).

Sub-pathway: L-leucine from 3-methyl-2-oxobutanoate
Step 2 of 4: 3-isopropylmalate dehydratase (EC 4.2.1.33). Genes: PGRI_051120 (A0A135LBC4)
  (2R,3S)-3-isopropylmalate = (2S)-2-isopropylmalate [RHEA:32287]
Step 3 of 4: 3-isopropylmalate dehydrogenase (EC 1.1.1.85). Genes: PGRI_051690 (A0A135LBF2), PGRI_003280 (A0A135LWC9)
  (2R,3S)-3-isopropylmalate + NAD(+) = 4-methyl-2-oxopentanoate + CO2 + NADH [RHEA:32271]

Pathway: L-leucine biosynthesis (amino-acid biosynthesis) in Penicillium griseofulvum.
